A KEGG organism pathway
Organism: Desulfovibrio subterraneus (Prokaryotes > Bacteria > Thermodesulfobacteriota > Desulfovibrio)
The steps and any description are KEGG's general ones. This genome's genes are matched to them by orthology.

## Reaction sequence 1
(1) Pyruvate => (S)-2-Acetolactate. (S)-2-Acetolactate + CO2 <=> 2 Pyruvate (R00226, EC 2.2.1.6). Catalysed by acetolactate synthase I/II/III large subunit: ilvB (LN040_01895), ilvB (LN040_02975), LN040_16870; acetolactate synthase I/III small subunit: ilvN (LN040_01900), ilvN (LN040_02970), ilvN (LN040_07220).
(2) (S)-2-Acetolactate <=> 3-Hydroxy-3-methyl-2-oxobutanoic acid (R05071, EC 1.1.1.86). Catalysed by ketol-acid reductoisomerase: ilvC (LN040_01905).
(3) 3-Hydroxy-3-methyl-2-oxobutanoic acid <=> (R)-2,3-Dihydroxy-3-methylbutanoate. (R)-2,3-Dihydroxy-3-methylbutanoate + NADP+ <=> 3-Hydroxy-3-methyl-2-oxobutanoic acid + NADPH + H+ (R04440, EC 1.1.1.86). Catalysed by ketol-acid reductoisomerase: ilvC.
- Alternative to steps 2-3: (S)-2-Acetolactate => (R)-2,3-Dihydroxy-3-methylbutanoate. (R)-2,3-Dihydroxy-3-methylbutanoate + NADP+ <=> (S)-2-Acetolactate + NADPH + H+ (R04439, EC 1.1.1.86). Catalysed by ketol-acid reductoisomerase: ilvC.
(4) (R)-2,3-Dihydroxy-3-methylbutanoate => 3-Methyl-2-oxobutanoic acid. (R)-2,3-Dihydroxy-3-methylbutanoate <=> 3-Methyl-2-oxobutanoic acid + H2O (R04441, EC 4.2.1.9). Catalysed by dihydroxy-acid dehydratase: ilvD (LN040_11455).
(5) 3-Methyl-2-oxobutanoic acid => L-Valine. L-Valine + 2-Oxoglutarate <=> 3-Methyl-2-oxobutanoic acid + L-Glutamate (R01214, EC 2.6.1.42). Catalysed by branched-chain amino acid aminotransferase: LN040_04940, LN040_08345.
(6) New starting compound: 2-Oxobutanoate => (S)-2-Aceto-2-hydroxybutanoate. Pyruvate + 2-Oxobutanoate <=> (S)-2-Aceto-2-hydroxybutanoate + CO2 (R08648, EC 2.2.1.6). Catalysed by acetolactate synthase I/II/III large subunit: ilvB, LN040_16870; acetolactate synthase I/III small subunit: ilvN.
(7) (S)-2-Aceto-2-hydroxybutanoate <=> (R)-3-Hydroxy-3-methyl-2-oxopentanoate (R05069, EC 1.1.1.86). Catalysed by ketol-acid reductoisomerase: ilvC.
(8) (R)-3-Hydroxy-3-methyl-2-oxopentanoate <=> (R)-2,3-Dihydroxy-3-methylpentanoate. (R)-2,3-Dihydroxy-3-methylpentanoate + NADP+ <=> (R)-3-Hydroxy-3-methyl-2-oxopentanoate + NADPH + H+ (R05068, EC 1.1.1.86). Catalysed by ketol-acid reductoisomerase: ilvC.
(9) (R)-2,3-Dihydroxy-3-methylpentanoate => (S)-3-Methyl-2-oxopentanoic acid. (R)-2,3-Dihydroxy-3-methylpentanoate <=> (S)-3-Methyl-2-oxopentanoic acid + H2O (R05070, EC 4.2.1.9). Catalysed by dihydroxy-acid dehydratase: ilvD.
(10) (S)-3-Methyl-2-oxopentanoic acid => L-Isoleucine. L-Isoleucine + 2-Oxoglutarate <=> (S)-3-Methyl-2-oxopentanoic acid + L-Glutamate (R02199, EC 2.6.1.42). Catalysed by branched-chain amino acid aminotransferase: LN040_04940, LN040_08345.

## Reaction sequence 2
(1) 3-Methyl-2-oxobutanoic acid + Acetyl-CoA => alpha-Isopropylmalate. alpha-Isopropylmalate + CoA <=> Acetyl-CoA + 3-Methyl-2-oxobutanoic acid + H2O (R01213, EC 2.3.3.13). Catalysed by 2-isopropylmalate synthase: cimA (LN040_03095), LN040_14145.
(2) alpha-Isopropylmalate <=> (2R,3S)-3-Isopropylmalate. alpha-Isopropylmalate <=> 2-Isopropylmaleate + H2O (R03968, EC 4.2.1.33). Catalysed by 3-isopropylmalate/(R)-2-methylmalate dehydratase large subunit: leuC (LN040_14140); 3-isopropylmalate/(R)-2-methylmalate dehydratase small subunit: LN040_14135. Then: (2R,3S)-3-Isopropylmalate <=> 2-Isopropylmaleate + H2O (R04001, EC 4.2.1.33). Catalysed by 3-isopropylmalate/(R)-2-methylmalate dehydratase large subunit: leuC; 3-isopropylmalate/(R)-2-methylmalate dehydratase small subunit: LN040_14135.
(3) (2R,3S)-3-Isopropylmalate => 4-Methyl-2-oxopentanoate. (2R,3S)-3-Isopropylmalate + NAD+ <=> (2S)-2-Isopropyl-3-oxosuccinate + NADH + H+ (R04426, EC 1.1.1.85). Catalysed by 3-isopropylmalate dehydrogenase: leuB (LN040_14130). Then: 4-Methyl-2-oxopentanoate + CO2 <=> (2S)-2-Isopropyl-3-oxosuccinate (R01652). Non-enzymatic.

## Reaction sequence 3 (genes listed for only part of it)
(1) Pyruvate => (R)-2-Methylmalate. Reaction R07399. No gene is listed for this step.
(2) (R)-2-Methylmalate => 2-Methylmaleate. (R)-2-Methylmalate <=> 2-Methylmaleate + H2O (R03896, EC 4.2.1.35). Catalysed by 3-isopropylmalate/(R)-2-methylmalate dehydratase large subunit: leuC; 3-isopropylmalate/(R)-2-methylmalate dehydratase small subunit: LN040_14135.
(3) 2-Methylmaleate => D-erythro-3-Methylmalate. 2-Methylmaleate + H2O <=> D-erythro-3-Methylmalate (R03898, EC 4.2.1.35). Catalysed by 3-isopropylmalate/(R)-2-methylmalate dehydratase large subunit: leuC; 3-isopropylmalate/(R)-2-methylmalate dehydratase small subunit: LN040_14135.
(4) D-erythro-3-Methylmalate => 2-Oxobutanoate. 2-Oxobutanoate + CO2 + NADH + H+ <=> D-erythro-3-Methylmalate + NAD+ (R00994, EC 1.1.1.85). Catalysed by 3-isopropylmalate dehydrogenase: leuB.

## Further reactions
- L-Leucine <=> 4-Methyl-2-oxopentanoate. L-Leucine + 2-Oxoglutarate <=> 4-Methyl-2-oxopentanoate + L-Glutamate (R01090, EC 2.6.1.42). Catalysed by branched-chain amino acid aminotransferase: LN040_04940, LN040_08345.

The pathway described above: Valine, leucine and isoleucine biosynthesis - Desulfovibrio subterraneus
KEGG pathway dsb00290
Class: Metabolism > Amino acid metabolism

## Modules complete in this genome
- Valine/isoleucine biosynthesis, pyruvate => valine / 2-oxobutanoate => isoleucine (M00019)
- Leucine biosynthesis, 2-oxoisovalerate => 2-oxoisocaproate (M00432)
